DNA replication in Promicromonospora sukumoe

Class: Genetic information processing. Proteins placed by automatic annotation (unreviewed entries).

Member: ribonucleoside-diphosphate reductase (EC 1.17.4.1). Genes: FHX71_003879 (A0A7W3JBN1), FHX71_003878 (A0A7W3JBQ5)
  a 2'-deoxyribonucleoside 5'-diphosphate + [thioredoxin]-disulfide + H2O = a ribonucleoside 5'-diphosphate + [thioredoxin]-dithiol [RHEA:23252]
